Organism: Stanieria cyanosphaera PCC 7437. Proteins placed by automatic annotation (unreviewed entries).

Sub-pathway: D-glyceraldehyde 3-phosphate and acetaldehyde from 2-deoxy-alpha-D-ribose 1-phosphate
Step 2 of 2: deoxyribose-phosphate aldolase (EC 4.1.2.4). Genes: deoC (Sta7437_4282, K9XZ11)
  2-deoxy-D-ribose 5-phosphate = D-glyceraldehyde 3-phosphate + acetaldehyde [RHEA:12821]

Pathway: 2-deoxy-D-ribose 1-phosphate degradation (carbohydrate degradation) in Stanieria cyanosphaera PCC 7437.
